Organism: Psychromicrobium lacuslunae IHBB 11108, genome GCF_000950575.1 (Actinomycetota); 4 of 4 orthologous groups of one pathway present.

- ProB, Glutamate 5-kinase (COG0263; EC 2.7.2.11): UM93_RS05645 (WP_157874109.1, 375 aa)
- ProA, Gamma-glutamyl phosphate reductase (COG0014; EC 1.2.1.41): UM93_RS05640 (WP_045074255.1, 436 aa)
- ProC, Pyrroline-5-carboxylate reductase (COG0345; EC 1.5.1.2): UM93_RS11190 (WP_045075616.1, 278 aa)
- OCDMu, Ornithine cyclodeaminase (COG2423; EC 4.3.1.12): UM93_RS11430 (WP_045075682.1, 315 aa)

Pathway or system: Proline biosynthesis.
